# Glutathione metabolism - Ornithinimicrobium pulveris Y1847
KEGG pathway opu00480
Organism: Ornithinimicrobium pulveris Y1847
Projected from a reference pathway through KEGG orthologs, so not all of it need apply to this organism.
Only part of this genome's gene assignments is listed here.
Class: Metabolism > Metabolism of other amino acids

[Reactions]
* NADP+ => NADPH. 6-Phospho-D-gluconate + NADP+ <=> D-Ribulose 5-phosphate + CO2 + NADPH + H+ (R01528, EC 1.1.1.44). Catalysed by 6-phosphogluconate dehydrogenase: gnd (ACQBAT_00015).
